Organism: Mus musculus
Source: Rat Genome Database disease ontology annotations
Evidence codes: ISO sequence orthology

Genes annotated directly (1):
- Lpin1 (lipin 1): ISO from CTD; ISO from OMIM; ISO from ClinVar PMID:16199547

Disease: Acute Recurrent Myoglobinuria, Autosomal Recessive
Identifier: DOID:9007777
Synonyms: acute recurrent myoglobinuria; acute recurrent rhabdomyolysis; familial paroxysmal paralytic myoglobinuria; LPIN1-RELATED CONDITION; LPIN1-RELATED DISORDERS; recurrent myoglobinuria, autosomal recessive
Parent terms: is a myoglobinuria
